A KEGG organism pathway
Organism: Cucumis melo (muskmelon) (Eukaryotes > Plants > Eudicots > Cucumber family)
Genes are placed on KEGG's reference pathway by orthology. The organism may not use every step.

[Genes]
107991339: LIM domain-containing protein WLIM1-like [K09377]
103493931: LIM domain-containing protein WLIM1-like [K09377]
103493607: LIM domain-containing protein WLIM1 [K09377]
103485550: LIM domain-containing protein WLIM2b [K09377]
103487830: LIM domain-containing protein WLIM1 [K09377]
103501413: LIM domain-containing protein WLIM2b-like [K09377]
103494571: F-actin-capping protein subunit alpha [K10364]
103496568: probable F-actin-capping protein subunit beta isoform X1 [K10365]
103500869: enolase [K01689; EC 4.2.1.11]
103494088: enolase 1, chloroplastic [K01689; EC 4.2.1.11]
103497104: cytosolic enolase 3 [K01689; EC 4.2.1.11]
103502142: AMP deaminase isoform X1 [K01490; EC 3.5.4.6]
103496542: SUN domain-containing protein 1 [K19347]

The pathway described above: Cytoskeleton in muscle cells - Cucumis melo (muskmelon)
KEGG pathway cmo04820
Class: Cellular Processes > Cell motility
